# Cell cycle organisation > mitosis and meiosis > sister chromatid separation > cohesin regulator complex > mitotic-specific Kleisin-type component SCC1

Organism: Magnolia biondii
Source: MapMan bin assignment (PLAZA 5.0)

Genes assigned to this bin (2):
- MBI01_g15754_MAGBIO
- MBI02_g11457_MAGBIO

Identifier: 13.3.4.1.3
Parent bin: Cell cycle organisation > mitosis and meiosis > sister chromatid separation > cohesin regulator complex
